One subsystem of Paraburkholderia_fungorum_MAG_07_testmultiplegenomes (TheMEMOLab/SalmonMicrobialGenomeAtlas_SMGA), a genome-scale metabolic model of Paraburkholderia fungorum: 4 reactions and 5 genes.

1. Adenine Phosphoribosyltransferase, EC 2.4.2.7, 2.4.2.8
   Adenine + 5-Phospho-alpha-D-ribose 1-diphosphate → AMP + Diphosphate  (cytosol)
   Genes: Paraburkholderia_fungorum_MAG_07__testmultiplegenomes.RAST.CDS.5740

2. Guanine Phosphoribosyltransferase, EC 2.4.2.22, 2.4.2.7, 2.4.2.8
   Guanine + 5-Phospho-alpha-D-ribose 1-diphosphate → GMP + Diphosphate  (cytosol)
   Genes: Paraburkholderia_fungorum_MAG_07__testmultiplegenomes.RAST.CDS.6254 or Paraburkholderia_fungorum_MAG_07__testmultiplegenomes.RAST.CDS.4603

3. Hypoxanthine Phosphoribosyltransferase (Hypoxanthine), EC 2.4.2.8
   Hypoxanthine + 5-Phospho-alpha-D-ribose 1-diphosphate → IMP + Diphosphate  (cytosol)
   Genes: Paraburkholderia_fungorum_MAG_07__testmultiplegenomes.RAST.CDS.6254

4. uracil phosphoribosyltransferase, EC 2.4.2.9
   5-Phospho-alpha-D-ribose 1-diphosphate + uracil → Diphosphate + UMP  (cytosol)
   Genes: Paraburkholderia_fungorum_MAG_07__testmultiplegenomes.RAST.CDS.7489 and Paraburkholderia_fungorum_MAG_07__testmultiplegenomes.RAST.CDS.8210

Genes: Paraburkholderia_fungorum_MAG_07__testmultiplegenomes.RAST.CDS.5740, Paraburkholderia_fungorum_MAG_07__testmultiplegenomes.RAST.CDS.6254, Paraburkholderia_fungorum_MAG_07__testmultiplegenomes.RAST.CDS.4603, Paraburkholderia_fungorum_MAG_07__testmultiplegenomes.RAST.CDS.7489, Paraburkholderia_fungorum_MAG_07__testmultiplegenomes.RAST.CDS.8210

Subsystem: Nucleotide salvage pathway